Carbapenem biosynthesis - Nocardiopsis changdeensis
KEGG pathway ncg00332
Organism: Nocardiopsis changdeensis (Prokaryotes > Bacteria > Actinomycetota > Nocardiopsis)
The steps and any description are KEGG's general ones. This genome's genes are matched to them by orthology.
Only part of this genome's gene assignments is listed here.
Class: Metabolism > Biosynthesis of other secondary metabolites

Carbapenems are broad-spectrum beta-lactam antibiotics, which are often considered as the antibiotics of last resort. A naturally occurring carbapenem, thienamycin, was first discovered in Streptomyces cattleya. This diagram shows how a simple carbapenem, carbapenem-3-carboxylate, is synthesized from malonyl-CoA and pyrroline-5-carboxylate. For structurally complex carbapenems, such as thienamycin, olivanic acid, epi-thienamycin and carbapenems of the OA-6129 group, uncertainty remains about the mechanism and timing for the inversion of the C-5 carbapenam bridgehead, the desaturation of the C-2/C-3 bond and the attachment of the C-2 and C-6 side chains.

Reactions
L-Glutamate => L-Glutamyl 5-phosphate. ATP + L-Glutamate <=> ADP + L-Glutamyl 5-phosphate (R00239, EC 2.7.2.11). Catalysed by glutamate 5-kinase: KGD84_08040.
L-Glutamyl 5-phosphate => L-Glutamate 5-semialdehyde. L-Glutamate 5-semialdehyde + Orthophosphate + NADP+ <=> L-Glutamyl 5-phosphate + NADPH + H+ (R03313, EC 1.2.1.41). Catalysed by glutamate-5-semialdehyde dehydrogenase: KGD84_08070.
Pantetheine 4'-phosphate => Pantetheine. Pantetheine 4'-phosphate + H2O <=> Pantetheine + Orthophosphate (R10748, EC 3.1.3.110). Catalysed by 4'-phosphopantetheine phosphatase: KGD84_05835, KGD84_18950.
